Pathway: Glycerolipid metabolism - Metamycoplasma equirhinis
KEGG pathway meqr00561
Organism: Metamycoplasma equirhinis (Prokaryotes > Bacteria > Mycoplasmatota > Metamycoplasma)
Projected from a reference pathway through KEGG orthologs, so not all of it need apply to this organism.
Class: Metabolism > Lipid metabolism

Reactions
  1-Acyl-sn-glycerol 3-phosphate => Phosphatidate. Phosphatidate + CoA <=> 1-Acyl-sn-glycerol 3-phosphate + Acyl-CoA (R02241, EC 2.3.1.51). Catalysed by 1-acyl-sn-glycerol-3-phosphate acyltransferase: JPM7_4600.
  Acyl phosphate + sn-Glycerol 3-phosphate => 1-Acyl-sn-glycerol 3-phosphate. Acyl phosphate + sn-Glycerol 3-phosphate <=> 1-Acyl-sn-glycerol 3-phosphate + Orthophosphate (R12241, EC 2.3.1.275). Catalysed by acyl phosphate:glycerol-3-phosphate acyltransferase: plsY (JPM7_0370).
  Acyl-[acyl-carrier protein] => Acyl phosphate. Acyl-[acyl-carrier protein] + Orthophosphate <=> Acyl phosphate + Acyl-carrier protein (R12240, EC 2.3.1.274). Catalysed by phosphate acyltransferase: plsX (JPM7_5350).
